KBase model GCF_000019365.1: Propanoate metabolism
Organism: Methylobacterium sp. 4-46
7 reactions and 16 genes.
The model file names no subsystems; reactions are grouped by the subsystem or pathway that their identifiers have in BiGG, VMH, KEGG or MetaCyc, so a group may be only a fragment of its pathway.

1. 2-Methyl-3-oxopropanoate:NAD+ oxidoreductase (CoA-propanoylating), EC 1.2.1.27
   NAD + CoA + 3-Oxo-2-methylpropanoate <=> NADH + CO2 + Propionyl-CoA  (cytosol)
   Genes: M446_RS11795 and M446_RS05435
   KEGG R00922

2. propanoyl-CoA:phosphate propanoyltransferase, EC 2.3.1.-, 2.3.1.222, 2.3.1.8
   Phosphate + Propionyl-CoA <=> CoA + Propionyl phosphate  (cytosol)
   Genes: M446_RS07355 and M446_RS29465
   KEGG R00921

3. ATP:propanoate phosphotransferase, EC 2.7.2.1, 2.7.2.15
   ATP + Propionate <=> ADP + Propionyl phosphate  (cytosol)
   Genes: M446_RS05705 and M446_RS07300 and M446_RS07350 and M446_RS19000 and M446_RS29460
   KEGG R01353

4. Propanoate:CoA ligase (ADP-forming), EC 6.2.1.13
   ATP + CoA + Propionate <=> ADP + Phosphate + Propionyl-CoA  (cytosol)
   Genes: M446_RS04210 and M446_RS12855 and M446_RS14125 and M446_RS10440
   KEGG R00920

5. ATP:propanoate adenylyltransferase, EC 6.2.1.1, 6.2.1.17
   PPi + Propionyladenylate => ATP + Propionate  (cytosol)
   Genes: M446_RS04210 and M446_RS12855 and M446_RS14125 and M446_RS10440
   KEGG R01354

6. Propionyladenylate:CoA propionyltransferase, EC 6.2.1.1, 6.2.1.17
   CoA + Propionyladenylate => AMP + H+ + Propionyl-CoA  (cytosol)
   Genes: M446_RS04210 and M446_RS12855 and M446_RS14125 and M446_RS10440
   KEGG R00926

7. Acetoacetyl-CoA:acetate CoA-transferase, EC 2.8.3.-, 2.8.3.8
   Acetate + Acetoacetyl-CoA <=> Acetyl-CoA + Acetoacetate  (cytosol)
   Genes: M446_RS03800 and M446_RS22745 and M446_RS06330
   KEGG R01359

Genes: M446_RS11795, M446_RS05435, M446_RS07355, M446_RS29465, M446_RS04210, M446_RS12855, M446_RS14125, M446_RS10440, M446_RS05705, M446_RS07300, M446_RS07350, M446_RS19000, M446_RS29460, M446_RS03800, M446_RS22745, M446_RS06330